Organism: Setaria viridis
Source: MapMan bin assignment (PLAZA 5.0)

PAF1C initiation and complex (6):
LOC117845234 LOC117848885 LOC117833781 LOC117849821 LOC117839642 LOC117860618

ELONGATOR complex (8):
- LOC117836609 (elongator complex protein 6)
- LOC117863908 (elongator complex protein 3)
- LOC117839475 (elongator complex protein 5)
- LOC117860457 (elongator complex protein 2)
- LOC117837800 (elongator complex protein 1)
- LOC117837704 (elongator complex protein 4)
- LOC117847446 (protein KTI12 homolog)
- LOC117851779 (elongator complex protein 4)

SPT4-SPT5 complex (3):
- LOC117843607 (transcription elongation factor SPT4 homolog 1)
- LOC117844030 (putative transcription elongation factor SPT5 homolog 1)
- LOC117852487 (putative transcription elongation factor SPT5 homolog 1)

SPT6-IWS1 complex (2):
LOC117858329, LOC117850790

Regulatory protein (1):
- LOC117853002 (transcriptional elongation regulator MINIYO)

TFIIs factor (1):
Sevir.9G037800

MapMan bin: RNA biosynthesis > RNA polymerase II-dependent transcription > transcription elongation
Identifier: 15.3.5
Parent bin: RNA biosynthesis > RNA polymerase II-dependent transcription
Child terms with annotated genes: RNA biosynthesis > RNA polymerase II-dependent transcription > transcription elongation > PAF1C transcription initiation and elongation complex (6); RNA biosynthesis > RNA polymerase II-dependent transcription > transcription elongation > ELONGATOR transcription elongation complex (8); RNA biosynthesis > RNA polymerase II-dependent transcription > transcription elongation > SPT4-SPT5 transcription elongation complex (3); RNA biosynthesis > RNA polymerase II-dependent transcription > transcription elongation > SPT6-IWS1 transcription elongation complex (2); RNA biosynthesis > RNA polymerase II-dependent transcription > transcription elongation > regulatory protein (MINIYO) (1); RNA biosynthesis > RNA polymerase II-dependent transcription > transcription elongation > TFIIs transcription elongation factor (1)
